Adenosylcobalamin biosynthesis in Methanolobus halotolerans

Class: Cofactor biosynthesis. Proteins placed by automatic annotation (unreviewed entries).

Sub-pathway: cob(II)yrinate a,c-diamide from sirohydrochlorin (anaerobic route)
Step 1 of 10: sirohydrochlorin cobaltochelatase (EC 4.99.1.3); sirohydrochlorin nickelchelatase (EC 4.99.1.11). Genes: cbiX (CUN85_09655, A0A4E0PVS3)
  Co-sirohydrochlorin + 2 H(+) = sirohydrochlorin + Co(2+) [RHEA:15893]
  Ni-sirohydrochlorin + 2 H(+) = sirohydrochlorin + Ni(2+) [RHEA:52796]
Step 6 of 10: cobalt-precorrin-5B (C(1))-methyltransferase (EC 2.1.1.195). Genes: cbiD (CUN85_02405, A0A4E0PY10)
  Co-precorrin-5B + S-adenosyl-L-methionine = Co-precorrin-6A + S-adenosyl-L-homocysteine [RHEA:26285]
Step 8 of 10: cobalt-precorrin-6B (C(15))-methyltransferase [decarboxylating] (EC 2.1.1.196). Genes: cbiT (CUN85_02725, A0A4E0R1L8)
  Co-precorrin-6B + S-adenosyl-L-methionine = Co-precorrin-7 + S-adenosyl-L-homocysteine + CO2 [RHEA:36067]
Step 10 of 10: cobyrinate a,c-diamide synthase (glutamine-hydrolyzing) (EC 6.3.5.11); Ni-sirohydrochlorin a,c-diamide synthase (EC 6.3.5.12). Genes: cbiA (CUN85_01650, A0A4E0PXE1), cbiA (CUN85_00440, A0A4E0PYM7)
  cob(II)yrinate + 2 L-glutamine + 2 ATP + 2 H2O = cob(II)yrinate a,c diamide + 2 L-glutamate + 2 ADP + 2 phosphate + 2 H(+) [RHEA:26289]
  Ni-sirohydrochlorin + 2 L-glutamine + 2 ATP + 2 H2O = Ni-sirohydrochlorin a,c-diamide + 2 L-glutamate + 2 ADP + 2 phosphate + 2 H(+) [RHEA:52896]

Sub-pathway: adenosylcobalamin from cob(II)yrinate a,c-diamide
Step 7 of 7: adenosylcobinamide-GDP ribazoletransferase (EC 2.7.8.26). Genes: cobS (CUN85_07105, A0A4E0QA02)
  alpha-ribazole 5'-phosphate + adenosylcob(III)inamide-GDP = adenosylcob(III)alamin 5'-phosphate + GMP + H(+) [RHEA:23560]
  alpha-ribazole + adenosylcob(III)inamide-GDP = adenosylcob(III)alamin + GMP + H(+) [RHEA:16049]

Not placed at a step:
Member: threonine-phosphate decarboxylase (EC 4.1.1.81). Genes: CUN85_07090 (A0A4E0PVG2)
  O-phospho-L-threonine + H(+) = (R)-1-aminopropan-2-yl phosphate + CO2 [RHEA:11492]
Other members. Genes: cobQ (CUN85_02720, A0A4E0PXY6), CUN85_02755 (A0A4E0PY71), cobD (CUN85_07095, A0A4E0PZ52), cobJ (CUN85_02750, A0A4E0PZM0), cbiE (CUN85_02410, A0A4E0Q1Q1), cbiM (CUN85_02415, A0A4E0Q879), cbiN (CUN85_02420, A0A4E0QCP2), CUN85_02735 (A0A4E0QTC5)
